Organism: Glycine max
Source: MapMan bin assignment (MapMan store resource 533)

Genes assigned to this bin (4):
- LOC100801856 (D-xylose-proton symporter-like 2)
- LOC100785992 (D-xylose-proton symporter-like 2)
- LOC100800071 (D-xylose-proton symporter-like 3, chloroplastic)
- LOC100809316 (D-xylose-proton symporter-like 3, chloroplastic)

MapMan bin: Solute transport > carrier-mediated transport > MFS superfamily > SP family > hexose transporter (VGT)
Identifier: 24.2.2.1.2
Parent bin: Solute transport > carrier-mediated transport > MFS superfamily > SP family
